A pathway in Canis familiaris.

Interactions (the order is not curated; it follows the arrows of the diagram):
1. [Blood clotting cascade] leads to FGA:FGB:FGG complex (dashed line)
2. FGA:FGB:FGG complex is converted to Fibrin
3. Fibrin is converted to Fibrin degradation products (catalysed by PLG)
4. Fibrin binds ITGAM (PMID 12899623, 15173886)
5. PLG is converted to PLG (catalysed by PLAT)
6. LPS binds LY96 (PMID 19252480, 9851930)
7. dsRNA leads to TLR3 (PMID 20644576)
8. TLR3 leads to IRF3 {P} (dashed line; PMID 20644576)
9. IRF3 {P} leads to IRF3 {P} [nucleus]
10. IRF3 {P} [nucleus] -> IFNB1 [nucleus] (transcription/translation)
11. MYD88 leads to (PIK3CA, RASSF5) (PMID 20644576)
12. MYD88 leads to MYD88 {P} (catalysed by SYK {P}; PMID 20644576)
13. MYD88 leads to (IRAK1, TRAF6, IRAK4) (dashed line)
14. (PIK3CA, RASSF5) leads to ITGAM:ITGB2 complex (PMID 20644576)
15. ITGAM:ITGB2 complex leads to SRC (PMID 20639876)
16. ITGAM:ITGB2 complex leads to (AKT1, RHOA, PIK3CA) (dashed line; PMID 17339406)
17. ITGAM:ITGB2 complex leads to (IKBKB, CHUK, IKBKG) (dashed line)
18. (AKT1, RHOA, PIK3CA) leads to Cytoskeletal rearrangement (dashed line)
19. Cytoskeletal rearrangement leads to Phagocytosis (dashed line; PMID 9831565, 11891120)
20. (IKBKB, CHUK, IKBKG) leads to NFKB1:REL:RELA complex (dashed line)
21. NFKB1:REL:RELA complex leads to NFKB1:REL:RELA complex
22. NFKB1:REL:RELA complex -> (CXCL10, CXCL3, CCL2) (transcription/translation) (PMID 26353940)
23. NFKB1:REL:RELA complex -> (IL6, TNF, IL12B, NOS2) (transcription/translation) (PMID 26353940)
24. MYD88 {P} leads to Degradation (catalysed by CBLB; PMID 20639876)
25. (IRAK1, TRAF6, IRAK4) leads to NFKB1:REL:RELA complex (dashed line)
26. SYK is converted to SYK {P} (catalysed by SRC)
27. TRIF (TICAM1) leads to (PIK3CA, RASSF5) (PMID 20644576)
28. TRIF (TICAM1) leads to TRIF (TICAM1) {P} (catalysed by SYK {P}; PMID 20644576)
29. TRIF (TICAM1) leads to (IKBKB, CHUK, IKBKG) (dashed line)
30. TRIF (TICAM1) leads to IRF3 {P} (dashed line)
31. TRIF (TICAM1) {P} leads to Degradation (catalysed by CBLB; PMID 20639876)
32. PIK3CA leads to AKT1 (dashed line)
33. AKT1 leads to RHOA (dashed line)

Also drawn, without a connecting line: IRAK2

Genes and proteins (42): AKT1, IL6, IKBKB, PIK3CA, PLG, SYK, TLR3, CBLB, MYD88, IFNB1, RHOA, IRAK1, PLAT, CXCL10, RASSF5, NFKB1, TIRAP, TRAF6, TICAM1, CD14, TYROBP, FCER1G, IRAK4, LY96, LBP, TLR4, SRC, IRF3, ITGAM, ITGB2, TNF, CCL2, CHUK, IKBKG, FGA, IRAK2, IL12B, NOS2, FGB, FGG, REL, RELA

Metabolites: LPS (CHEBI:16412), Fibrin (CHEBI:5054)

Pathway name: Fibrin complement receptor 3 signaling
Organism: Canis familiaris. WikiPathways WP4136.
This pathway was inferred from Homo sapiens pathway WP4136.gpml (WP4136_r141721) with a 94.0% conversion rate.
Classified as: microglial cell; coagulation cascade pathway; classical complement pathway; macrophage; inflammatory response pathway

The blood protein fibrinogen, a key component of the coagulation cascade, has been identified as an early molecular factor triggering inflammation in the brain and periphery (see bibliography). Upon fibrinogen extravasation across leaky vessels (i.e., break down of the blood-brain barrier), fibrinogen is converted by thrombin to insoluble fibrin. Based on published studies, this signaling pathway highlights fibrin as a CD11b/CD18 (complement receptor; CR3) integrin receptor ligand that regulates innate immunity. Fibrin activates central nervous system (CNS) resident microglia and peripheral (bone marrow-derived) macrophages via CR3, leading to intracellular kinase signaling activation including PI3K, AKT1, and RhoA activity that regulates phagocytosis; and NF-κB translocation to the nucleus that transcriptionally regulates proinflammatory cytokines and chemokines that recruit T-cells and macrophages. Canonical LPS-TLR4 activation of innate immune cells and potential mechanisms of CD11b transactivation are shown.

Proteins on this pathway have targeted assays available via the CPTAC Assay Portal.

Linked pathways: Blood clotting cascade
Diagram labels: Fibrinogen; Macrophage; MyD88-dependent; Ligand-independent signaling; MyD88-independent; Nucleus
Notes on components:
- PLAT: "tPA" originally
- FCER1G: "FcRg" originally
- LY96: "MD2" originally
- ITGAM: "CD11b" originally
- ITGB2: "CD18" originally
References:
- Ryu JK et al. (2015) Blood coagulation protein fibrinogen promotes autoimmunity and demyelination via chemokine release and antigen presentation. Nat Commun. PMID 26353940
- Adams RA et al. (2007) The fibrin-derived gamma377-395 peptide inhibits microglia activation and suppresses relapsing paralysis in central nervous system autoimmune disease. J Exp Med. PMID 17339406
- Stephens L et al. (2002) Roles of PI3Ks in leukocyte chemotaxis and phagocytosis. Curr Opin Cell Biol. PMID 11891120
- Poltorak A et al. (1998) Defective LPS signaling in C3H/HeJ and C57BL/10ScCr mice: mutations in Tlr4 gene. Science. PMID 9851930
- Ugarova TP et al. (2003) Sequence gamma 377-395(P2), but not gamma 190-202(P1), is the binding sitefor the alpha MI-domain of integrin alpha M beta 2 in the gamma C-domain of fibrinogen. Biochemistry. PMID 12899623
- Caron E et al. (1998) Identification of two distinct mechanisms of phagocytosis controlled by different Rho GTPases. Science. PMID 9831565
- Flick MJ et al. (2004) Leukocyte engagement of fibrin(ogen) via the integrin receptor alphaMbeta2/Mac-1 is critical for host inflammatory response in vivo. J Clin Invest. PMID 15173886
- Han C et al. (2010) Integrin CD11b negatively regulates TLR-triggered inflammatory responses by activating Syk and promoting degradation of MyD88 and TRIF via Cbl-b. Nat Immunol. PMID 20639876
- Means TK et al. (2010) Integrins limit the Toll. Nat Immunol. PMID 20644576
- Park BS et al. (2009) The structural basis of lipopolysaccharide recognition by the TLR4-MD-2 complex. Nature. PMID 19252480